Organism: Ananas comosus
Source: MapMan bin assignment (PLAZA 5.0)

Genes assigned to this bin (1):
- Aco004482

MapMan bin: DNA damage response > homologous recombination repair (HR) > Smc5-Smc6 complex > NSE5-NSE6 subcomplex > component NSE6/SNI1
Identifier: 14.3.6.3.2
Parent bin: DNA damage response > homologous recombination repair (HR) > Smc5-Smc6 complex > NSE5-NSE6 subcomplex
